Biotin metabolism - Acinetobacter soli
KEGG pathway asol00780
Organism: Acinetobacter soli (Prokaryotes > Bacteria > other Gammaproteobacteria > Acinetobacter)
Derived from the reference map by orthology, which does not show that the pathway is active here.
Class: Metabolism > Metabolism of cofactors and vitamins

[Pimeloyl-ACP biosynthesis, BioC-BioH pathway, malonyl-ACP => pimeloyl-ACP (module M00572, complete in this genome)]
Step 1: Malonyl-[acyl-carrier protein] => Malonyl-[acp] methyl ester. S-Adenosyl-L-methionine + Malonyl-[acyl-carrier protein] <=> S-Adenosyl-L-homocysteine + Malonyl-[acp] methyl ester (R09543, EC 2.1.1.197). Catalysed by malonyl-CoA O-methyltransferase: BEN76_09310.
Step 2: Malonyl-[acp] methyl ester => 3-Ketoglutaryl-[acp] methyl ester. Malonyl-[acp] methyl ester + Malonyl-[acyl-carrier protein] <=> 3-Ketoglutaryl-[acp] methyl ester + CO2 + Acyl-carrier protein (R10115, EC 2.3.1.41). Catalysed by 3-oxoacyl-[acyl-carrier-protein] synthase I: BEN76_09220, BEN76_15820.
Step 3: 3-Ketoglutaryl-[acp] methyl ester => 3-Hydroxyglutaryl-[acp] methyl ester. 3-Ketoglutaryl-[acp] methyl ester + NADPH + H+ <=> 3-Hydroxyglutaryl-[acp] methyl ester + NADP+ (R10116, EC 1.1.1.100). Catalysed by 3-oxoacyl-[acyl-carrier protein] reductase: BEN76_04995, BEN76_05790, BEN76_09255, BEN76_15830.
Step 4: 3-Hydroxyglutaryl-[acp] methyl ester => Enoylglutaryl-[acp] methyl ester. 3-Hydroxyglutaryl-[acp] methyl ester <=> Enoylglutaryl-[acp] methyl ester + H2O (R10117, EC 4.2.1.59). Catalysed by 3-hydroxyacyl-[acyl-carrier-protein] dehydratase: BEN76_07040.
Step 5: Enoylglutaryl-[acp] methyl ester => Glutaryl-[acp] methyl ester. Enoylglutaryl-[acp] methyl ester + NADPH + H+ <=> Glutaryl-[acp] methyl ester + NADP+ (R10118, EC 1.3.1.10). Catalysed by enoyl-[acyl-carrier protein] reductase I: BEN76_10695.
Step 6: Glutaryl-[acp] methyl ester => 3-Ketopimeloyl-[acp] methyl ester. Glutaryl-[acp] methyl ester + Malonyl-[acyl-carrier protein] <=> 3-Ketopimeloyl-[acp] methyl ester + CO2 + Acyl-carrier protein (R10119, EC 2.3.1.41). Catalysed by 3-oxoacyl-[acyl-carrier-protein] synthase I: BEN76_09220, BEN76_15820.
Step 7: 3-Ketopimeloyl-[acp] methyl ester => 3-Hydroxypimeloyl-[acp] methyl ester. 3-Ketopimeloyl-[acp] methyl ester + NADPH + H+ <=> 3-Hydroxypimeloyl-[acp] methyl ester + NADP+ (R10120, EC 1.1.1.100). Catalysed by 3-oxoacyl-[acyl-carrier protein] reductase: BEN76_04995, BEN76_05790, BEN76_09255, BEN76_15830.
Step 8: 3-Hydroxypimeloyl-[acp] methyl ester => Enoylpimeloyl-[acp] methyl ester. 3-Hydroxypimeloyl-[acp] methyl ester <=> Enoylpimeloyl-[acp] methyl ester + H2O (R10121, EC 4.2.1.59). Catalysed by 3-hydroxyacyl-[acyl-carrier-protein] dehydratase: BEN76_07040.
Step 9: Enoylpimeloyl-[acp] methyl ester => Pimeloyl-[acyl-carrier protein] methyl ester. Enoylpimeloyl-[acp] methyl ester + NADPH + H+ <=> Pimeloyl-[acyl-carrier protein] methyl ester + NADP+ (R10122, EC 1.3.1.10). Catalysed by enoyl-[acyl-carrier protein] reductase I: BEN76_10695.
Step 10: Pimeloyl-[acyl-carrier protein] methyl ester => Pimeloyl-[acyl-carrier protein]. Pimeloyl-[acyl-carrier protein] methyl ester + H2O <=> Pimeloyl-[acyl-carrier protein] + Methanol (R09725, EC 3.1.1.85). Catalysed by pimeloyl-[acyl-carrier protein] methyl ester esterase: BEN76_09325.

[Biotin biosynthesis, pimeloyl-ACP/CoA => biotin (module M00123, complete in this genome)]
Step 1: Pimeloyl-[acyl-carrier protein] => 8-Amino-7-oxononanoate. Pimeloyl-[acyl-carrier protein] + L-Alanine <=> 8-Amino-7-oxononanoate + Acyl-carrier protein + CO2 (R10124, EC 2.3.1.47). Catalysed by 8-amino-7-oxononanoate synthase: BEN76_09315.
Step 2: New starting compound: Pimeloyl-CoA => 8-Amino-7-oxononanoate. Pimeloyl-CoA + L-Alanine <=> 8-Amino-7-oxononanoate + CoA + CO2 (R03210, EC 2.3.1.47). Catalysed by 8-amino-7-oxononanoate synthase: BEN76_09315.
Step 3: 8-Amino-7-oxononanoate => 7,8-Diaminononanoate. S-Adenosyl-L-methionine + 8-Amino-7-oxononanoate <=> S-Adenosyl-4-methylthio-2-oxobutanoate + 7,8-Diaminononanoate (R03231, EC 2.6.1.62). Catalysed by adenosylmethionine---8-amino-7-oxononanoate aminotransferase: BEN76_09320.
Step 4: 7,8-Diaminononanoate => Dethiobiotin. ATP + 7,8-Diaminononanoate + CO2 <=> ADP + Orthophosphate + Dethiobiotin (R03182, EC 6.3.3.3). Catalysed by dethiobiotin synthetase: BEN76_09305.
Step 5: Dethiobiotin => Biotin. Dethiobiotin + Sulfur donor + 2 S-Adenosyl-L-methionine + 2 e- + 2 H+ <=> Biotin + 2 L-Methionine + 2 5'-Deoxyadenosine (R01078, EC 2.8.1.6). Catalysed by biotin synthase: BEN76_06100.

[Further reactions]
* 8-Amino-7-(carboxyamino)nonanoate => Dethiobiotin. 8-Amino-7-(carboxyamino)nonanoate + ATP <=> Dethiobiotin + ADP + Orthophosphate (R12934, EC 6.3.3.3). Catalysed by dethiobiotin synthetase: BEN76_09305.
* Biotin => Biotinyl-5'-AMP. ATP + Biotin <=> Diphosphate + Biotinyl-5'-AMP (R01074, EC 6.3.4.15). Catalysed by BirA family transcriptional regulator, biotin operon repressor / biotin---[acetyl-CoA-carboxylase] ligase: BEN76_09375.
* Biotinyl-5'-AMP => Holo-[carboxylase]. Biotinyl-5'-AMP + Apo-[carboxylase] <=> AMP + Holo-[carboxylase] (R05145, EC 6.3.4.15). Catalysed by BirA family transcriptional regulator, biotin operon repressor / biotin---[acetyl-CoA-carboxylase] ligase: BEN76_09375.

[Modules complete in this genome]
* Biotin biosynthesis, pimeloyl-ACP/CoA => biotin (M00123)
* Pimeloyl-ACP biosynthesis, BioC-BioH pathway, malonyl-ACP => pimeloyl-ACP (M00572)
